Organism: Sequoiadendron giganteum
Source: MapMan bin assignment (PLAZA 5.0)

Genes assigned to this bin (2):
- SEGI_23988
- SEGI_24100

MapMan bin: Photosynthesis > photophosphorylation > photosystem II > PS-II complex > reaction center complex > component D1/PsbA
Identifier: 1.1.1.2.1.1
Parent bin: Photosynthesis > photophosphorylation > photosystem II > PS-II complex > reaction center complex
